Organism: Mangrovibacter phragmitis. Proteins placed by automatic annotation (unreviewed entries).

Sub-pathway: UDP-N-acetyl-alpha-D-glucosamine from N-acetyl-alpha-D-glucosamine 1-phosphate
Step 1 of 1: UDP-N-acetylglucosamine diphosphorylase (EC 2.7.7.23); glucosamine-1-phosphate N-acetyltransferase (EC 2.3.1.157). Genes: glmU (A9B99_05835, A0A1B7L3L9)
  N-acetyl-alpha-D-glucosamine 1-phosphate + UTP + H(+) = UDP-N-acetyl-alpha-D-glucosamine + diphosphate [RHEA:13509]
  alpha-D-glucosamine 1-phosphate + acetyl-CoA = N-acetyl-alpha-D-glucosamine 1-phosphate + CoA + H(+) [RHEA:13725]

Pathway: UDP-N-acetyl-alpha-D-glucosamine biosynthesis (nucleotide-sugar biosynthesis) in Mangrovibacter phragmitis.
